Pathway: Glycine, serine and threonine metabolism - Aciduliprofundum boonei
KEGG pathway abi00260
Organism: Aciduliprofundum boonei (Prokaryotes > Archaea > Thermoplasmatota > Aciduliprofundum)
Genes are placed on KEGG's reference pathway by orthology. The organism may not use every step.
Class: Metabolism > Amino acid metabolism

Serine is derived from 3-phospho-D-glycerate, an intermediate of glycolysis, and glycine is derived from serine. Threonine is an essential amino acid, which animals cannot synthesize. In bacteria and plants, threonine is derived from aspartate.

## Glycine cleavage system (module M00621, partly present)
Step 1: Glycine + Lipoylprotein <=> [Protein]-S8-aminomethyldihydrolipoyllysine + CO2 (R03425, EC 1.4.4.2). Catalysed by glycine cleavage system P protein (glycine dehydrogenase) subunit 1: Aboo_0699; glycine cleavage system P protein (glycine dehydrogenase) subunit 2: Aboo_0700.
Step 2: [Protein]-S8-aminomethyldihydrolipoyllysine + Tetrahydrofolate <=> Dihydrolipoylprotein + 5,10-Methylenetetrahydrofolate + Ammonia (R04125, EC 2.1.2.10). Catalysed by glycine cleavage system T protein (aminomethyltransferase): Aboo_0469.
Step 3: Dihydrolipoylprotein => Lipoylprotein. Reaction R03815. No gene is listed for this step.
Step 4: From the substrate of step 2: Glycine + Tetrahydrofolate => Ammonia + 5,10-Methylenetetrahydrofolate. Glycine + Tetrahydrofolate + NAD+ <=> 5,10-Methylenetetrahydrofolate + Ammonia + CO2 + NADH + H+ (R01221, EC 1.4.1.27). Catalysed by glycine cleavage system P protein (glycine dehydrogenase) subunit 1: Aboo_0699; glycine cleavage system P protein (glycine dehydrogenase) subunit 2: Aboo_0700; glycine cleavage system T protein (aminomethyltransferase): Aboo_0469; glycine cleavage system H protein: Aboo_1328.

## Further reactions
O-Phospho-L-homoserine => L-Threonine. O-Phospho-L-homoserine + H2O <=> L-Threonine + Orthophosphate (R01466, EC 4.2.3.1). Catalysed by threonine synthase: Aboo_0634.
Glycine <=> L-Serine. 5,10-Methylenetetrahydrofolate + Glycine + H2O <=> Tetrahydrofolate + L-Serine (R00945, EC 2.1.2.1). Catalysed by glycine hydroxymethyltransferase: Aboo_0061, Aboo_0635.
L-Serine => Pyruvate. L-Serine <=> Pyruvate + Ammonia (R00220, EC 4.3.1.17). Catalysed by L-serine dehydratase: Aboo_0198, Aboo_0199.
3-Phospho-D-glycerate <=> 3-Phosphonooxypyruvate. 3-Phospho-D-glycerate + NAD+ <=> 3-Phosphonooxypyruvate + NADH + H+ (R01513, EC 1.1.1.95). Catalysed by D-3-phosphoglycerate dehydrogenase / 2-oxoglutarate reductase: Aboo_1421.
Glycine <=> L-2-Amino-3-oxobutanoic acid. Acetyl-CoA + Glycine <=> CoA + L-2-Amino-3-oxobutanoic acid (R00371, EC 2.3.1.29). Catalysed by glycine C-acetyltransferase: Aboo_0731.
D-Glycerate => 2-Phospho-D-glycerate. D-Glycerate + ATP <=> 2-Phospho-D-glycerate + ADP (R08572, EC 2.7.1.165). Catalysed by glycerate 2-kinase: Aboo_0604.
2-Phospho-D-glycerate <=> 3-Phospho-D-glycerate (R01518, EC 5.4.2.12). Catalysed by 2,3-bisphosphoglycerate-independent phosphoglycerate mutase: Aboo_1101.
